Arginine and proline metabolism in Veillonella montpellierensis DNF00314
Subsystem of AGORA2 Veillonella montpellierensis DNF00314, a genome-scale metabolic model of Veillonella montpellierensis DNF00314, version 2.01. It holds 13 reactions and 10 genes.

- S-Adenosyl-L-methionine + H+ -> S-Adenosylmethioninamine + CO2 in the cytosol. Adenosylmethionine Decarboxylase (EC 4.1.1.50), encoded by HMPREF0872_RS01745.
- 4-Guanidinobutanamide + H2O -> 4-Guanidinobutanoate + Ammonium in the cytosol. amidase (EC 3.5.1.4), encoded by HMPREF0872_RS01935.
- H2O + 2-Phenylacetamide -> Ammonium + phenylacetate in the cytosol. amidase (EC 3.5.1.4), encoded by HMPREF0872_RS01935.
- Acetamide + H2O -> Acetate + Ammonium in the cytosol. amidase (EC 3.5.1.4), encoded by HMPREF0872_RS01935.
- Acrylamide + H2O -> acrylate + Ammonium in the cytosol. amidase (EC 3.5.1.4), encoded by HMPREF0872_RS01935.
- L-arginine + H+ -> agmatinium(2+) + CO2 in the cytosol. arginine decarboxylase (EC 4.1.1.19), encoded by HMPREF0872_RS07210.
- 2-Oxoglutarate + erythro-4-hydroxy-L-glutamate(1-) -> 4-hydroxy-2-oxoglutarate(2-) + L-glutamate in the cytosol. L-Erythro-4-Hydroxyglutamate:2-Oxoglutarate Aminotransferase (EC 2.6.1.1), encoded by HMPREF0872_RS00635 or HMPREF0872_RS06735.
- ATP + L-glutamate -> ADP + L-Glutamate 5-phosphate in the cytosol. glutamate 5-kinase (EC 2.7.2.11), encoded by HMPREF0872_RS04700.
- L-Glutamate 5-phosphate + H+ + NADPH <-> L-Glutamate 5-semialdehyde + NADP+ + phosphate in the cytosol. Glutamate-5-semialdehyde dehydrogenase, reversible (EC 1.2.1.41), encoded by HMPREF0872_RS04695.
- 5-Methylthioadenosine + phosphate -> 5-Methylthio-5-deoxy-D-ribose 1-phosphate + Adenine in the cytosol. 5-Methylthioadenosine Phosphorylase (EC 2.4.2.28), encoded by HMPREF0872_RS00085.
- 5-Methylthio-5-deoxy-D-ribose 1-phosphate <-> 5-Methylthio-5-deoxy-D-ribulose 1-phosphate in the cytosol. 5-Methylthioribose-1-Phosphate Isomerase (EC 5.3.1.23), encoded by HMPREF0872_RS00080.
- NADP+ + L-proline <-> 1-Pyrroline-5-carboxylate + 2 H+ + NADPH in the cytosol. L-ProlineNADP+ 5-oxidoreductase (EC 1.5.1.2), encoded by HMPREF0872_RS04980.
- NAD+ + L-proline -> 1-Pyrroline-5-carboxylate + 2 H+ + NADH in the cytosol. L-ProlineNAD+ 5-Oxidoreductase (EC 1.5.1.2, 1.5.99.8), encoded by HMPREF0872_RS04980.

Genes: HMPREF0872_RS01745, HMPREF0872_RS01935, HMPREF0872_RS07210, HMPREF0872_RS00635, HMPREF0872_RS06735, HMPREF0872_RS04695, HMPREF0872_RS04700, HMPREF0872_RS00085, HMPREF0872_RS00080, HMPREF0872_RS04980